Cytokine-cytokine receptor interaction - Leptosomus discolor (cuckoo roller)
KEGG pathway ldi04060
Organism: Leptosomus discolor (cuckoo roller) (Eukaryotes > Animals > Birds > other Telluraves)
The steps and any description are KEGG's general ones. This genome's genes are matched to them by orthology.
Class: Environmental Information Processing > Signaling molecules and interaction

Cytokines are soluble extracellular proteins or glycoproteins that are crucial intercellular regulators and mobilizers of cells engaged in innate as well as adaptive inflammatory host defenses, cell growth, differentiation, cell death, angiogenesis, and development and repair processes aimed at the restoration of homeostasis. Cytokines are released by various cells in the body, usually in response to an activating stimulus, and they induce responses through binding to specific receptors on the cell surface of target cells. Cytokines can be grouped by structure into different families and their receptors can likewise be grouped.

Interactions and regulation (reference wiring, genes placed by orthology)
* IL6 activates IL6ST.
* 104352179 [IFNA]/104353719 [IFNA] activates the complex of IFNAR2 + IFNAR1.
* 104345664 [CCL1] activates CCR8/104348888 [CCR8] and ACKR4.
* CCL19 activates ACKR4 and CCR7.
* CCL21 activates ACKR4 and CCR7.
* 104349493 [CCL4]/104341251 [CCL4] activates 104347166 [CCR5].
* 104352134 [IL8]/104353561 [IL8]/104341771 [IL8] activates 104354332 [CXCR2].
* IL4 activates the complex of IL4R + IL2RG.
* IL7 activates the complex of IL7R + IL2RG.
* IL12A/IL12B activates IL12RB2.
* 104350945 [IFNB] activates the complex of IFNAR2 + IFNAR1.
* IFNG activates the complex of IFNGR2 + IFNGR1.
* FASLG activates TNFRSF6B and FAS.
* TGFB2 is linked to the complex of TGFBR1 + TGFBR2/104349491 [TGFBR2] (relation type not given).
* TGFB3 is linked to the complex of TGFBR1 + TGFBR2/104349491 [TGFBR2] and the complex of ACVRL1 + TGFBR2/104349491 [TGFBR2] (relation type not given).
* BMP2/104354202 [BMP2] activates the complex of BMPR1A + ACVR2A, the complex of BMPR1A + ACVR2B, the complex of BMPR1A + BMPR2, the complex of ACVR2A + 104341222 [BMPR1B], the complex of 104341222 [BMPR1B] + ACVR2B and the complex of BMPR2 + 104341222 [BMPR1B].
* BMP4 activates the complex of BMPR1A + ACVR2A, the complex of BMPR1A + ACVR2B, the complex of BMPR1A + BMPR2, the complex of ACVR2A + 104341222 [BMPR1B], the complex of 104341222 [BMPR1B] + ACVR2B and the complex of BMPR2 + 104341222 [BMPR1B].
* GDF5 activates the complex of BMPR1A + ACVR2A, the complex of BMPR1A + ACVR2B, the complex of BMPR1A + BMPR2, the complex of ACVR2A + 104341222 [BMPR1B], the complex of 104341222 [BMPR1B] + ACVR2B and the complex of BMPR2 + 104341222 [BMPR1B].
* 104349271 [CCL17]/104349286 [CCL17] activates CCR4.
* CCL5 activates CCR4 and 104347166 [CCR5].
* 104347706 [IL9] activates IL2RG.
* IL15 activates the complex of IL15RA + IL2RG + IL2RB.
* IL21 activates the complex of IL21R + IL2RG.
* EBI3 activates IL6ST.
* 104349943 [IL1B] activates the complex of IL1RAP + 104349371 [IL1R1] and 104353284 [IL1R2].
* TNFSF15 activates TNFRSF6B.
* GDF2 is linked to the complex of ACVRL1 + ACVR2A and the complex of ACVRL1 + BMPR2 (relation type not given).
* BMP10 is linked to the complex of ACVRL1 + ACVR2A and the complex of ACVRL1 + BMPR2 (relation type not given).
* INHA is linked to ACVR2A and ACVR2B (relation type not given).
* BMP3 is linked to ACVR2B (relation type not given).
* GDF7 activates the complex of BMPR1A + ACVR2A, the complex of BMPR1A + ACVR2B, the complex of BMPR1A + BMPR2, the complex of ACVR2A + 104341222 [BMPR1B], the complex of 104341222 [BMPR1B] + ACVR2B and the complex of BMPR2 + 104341222 [BMPR1B].
* BMP15 activates the complex of BMPR2 + 104341222 [BMPR1B].
* CXCL13 activates CXCR5.
* CXCL12 activates CXCR4 and ACKR3.
* LIF activates the complex of LIFR + IL6ST.
* IL18 activates the complex of IL18RAP + IL18R1.
* EDA activates EDAR.
* EDA activates EDA2R.
* GDF10 is linked to the complex of ACVR1B + ACVR2A (relation type not given).
* 104346408 [IL5] activates IL5RA.
* IL4 activates IL4R, the complex of IL13RA1 + IL4R and the complex of IL4R + IL13RA2.
* 104351873 [IL17A] activates IL17RA.
* TNFSF11 activates TNFRSF11B and TNFRSF11A.
* TNFSF8 activates TNFRSF8.
* INHBA is linked to the complex of ACVR1B + ACVR2A and the complex of ACVR1B + ACVR2B (relation type not given).
* INHBB is linked to the complex of ACVR1B + ACVR2A, the complex of ACVR1B + ACVR2B, the complex of ACVR1C + ACVR2A and the complex of ACVR1C + ACVR2B (relation type not given).
* GDF1 is linked to the complex of ACVR1B + ACVR2A, the complex of ACVR1B + ACVR2B, the complex of ACVR1C + ACVR2A and the complex of ACVR1C + ACVR2B (relation type not given).
* MSTN activates the complex of TGFBR1 + ACVR2B and the complex of ACVR1B + ACVR2B.
* BMP5 activates the complex of ACVR2A + ACVR1, the complex of ACVR1 + ACVR2B, the complex of BMPR2 + ACVR1, the complex of BMPR1A + ACVR2A, the complex of BMPR1A + ACVR2B, the complex of BMPR1A + BMPR2, the complex of 104341222 [BMPR1B] + ACVR2A, the complex of 104341222 [BMPR1B] + ACVR2B and the complex of BMPR2 + 104341222 [BMPR1B].
* BMP6 activates the complex of ACVR2A + ACVR1, the complex of ACVR1 + ACVR2B, the complex of BMPR2 + ACVR1, the complex of BMPR1A + ACVR2A, the complex of BMPR1A + ACVR2B, the complex of BMPR1A + BMPR2, the complex of 104341222 [BMPR1B] + ACVR2A, the complex of 104341222 [BMPR1B] + ACVR2B and the complex of BMPR2 + 104341222 [BMPR1B].
* BMP7 activates the complex of ACVR2A + ACVR1, the complex of ACVR1 + ACVR2B, the complex of BMPR2 + ACVR1, the complex of BMPR1A + ACVR2A, the complex of BMPR1A + ACVR2B, the complex of BMPR1A + BMPR2, the complex of 104341222 [BMPR1B] + ACVR2A, the complex of 104341222 [BMPR1B] + ACVR2B and the complex of BMPR2 + 104341222 [BMPR1B].
* BMP8A activates the complex of ACVR2A + ACVR1, the complex of ACVR1 + ACVR2B, the complex of BMPR2 + ACVR1, the complex of BMPR1A + ACVR2A, the complex of BMPR1A + ACVR2B, the complex of BMPR1A + BMPR2, the complex of 104341222 [BMPR1B] + ACVR2A, the complex of 104341222 [BMPR1B] + ACVR2B and the complex of BMPR2 + 104341222 [BMPR1B].
* 104350393 [XCL] activates XCR1.
* IL10 activates the complex of IL10RB + IL10RA.
* 104351872 [IL17F] activates IL17RA.
* CD40LG activates CD40.
* GDF9 is linked to the complex of ACVR1B + BMPR2 (relation type not given).
* CCL20 activates CCR6.
* 104349281 [CX3CL1] activates CX3CR1.
* GH1 activates GHR.
* PRL/104346752 [PRL] activates PRLR.
* THPO activates MPL.
* 104352262 [IL20] activates the complex of IL20RA + IL20RB and IL20RB.
* IL22 activates IL10RB.
* IL16 activates CD4.
* TNFSF13B activates TNFRSF17, TNFRSF13B and TNFRSF13C.
* 104353411 [IFNL2_3] activates IL10RB.
* IL34 activates CSF1R.
* CSF1 activates CSF1R.

Genes
* 104345664: C-C motif chemokine 18-like [K05514]
* CCL19 (104351010): C-C motif chemokine 19 [K05512]
* CCL21 (104351009): C-C motif chemokine 21 [K16062]
* 104349493: C-C motif chemokine 4 homolog [K12964]
* 104341251: C-C motif chemokine 4-like [K12964]
* 104349271: C-C motif chemokine 5-like [K21083]
* 104349286: C-C motif chemokine 5-like [K21083]
* CCL5 (104341586): C-C motif chemokine 5 [K12499]
* 104353703: C-C motif chemokine 28-like [K05513]
* CCL20 (104346325): C-C motif chemokine 20 [K14625]
* 104352134: interleukin-8-like [K10030]
* 104353561: interleukin-8-like [K10030]
* 104341771: interleukin-8 [K10030]
* CXCL13 (104347793): C-X-C motif chemokine 13 [K10032]
* CXCL13 (104347803): alveolar macrophage chemotactic factor-like [K10032]
* CXCL12 (104350673): stromal cell-derived factor 1 [K10031]
* CXCL14 (104341758): C-X-C motif chemokine 14 [K10033]
* 104350393: lymphotactin-like [K05507]
* 104349281: flocculation protein FLO11-like [K05508]
* IL4 (104352758): interleukin-4 [K05430]
* IL7 (104352438): interleukin-7-like [K05431]
* 104347706: uncharacterized protein LOC104347706 [K05432]
* IL15 (104352950): interleukin-15 [K05433]
* IL21 (104346777): interleukin-21 [K05434]
* 104346408: interleukin-5-like [K05428]
* GH1 (104348616): somatotropin [K05438]
* PRL (104341778): prolactin [K05439]
* 104346752: prolactin-like [K05439]
* THPO (104350012): thrombopoietin-like [K06854]
* IL6 (104345065): interleukin-6 [K05405]
* IL12A (104341792): interleukin-12 subunit alpha [K05406]
* IL12B (104340042): interleukin-12 subunit beta [K05425]
* EBI3 (104349980): interleukin-27 subunit beta [K24476]
* LIF (104348580): leukemia inhibitory factor [K05419]
* IL10 (104352272): interleukin-10 [K05443]
* 104352262: LOW QUALITY PROTEIN: interleukin-20-like [K22667]
* IL22 (104348976): interleukin-22 [K05445]
* 104353411: interferon lambda-3-like [K22669]
* 104352179: interferon beta-like [K05414]
* 104353719: interferon kappa-like [K05414]
* 104350945: interferon type B-like [K05415]
* IFNG (104350455): interferon gamma [K04687]
* 104349943: LOW QUALITY PROTEIN: interleukin-1 beta-like [K04519]
* IL18 (104352779): interleukin-18 [K05482]
* 104351873: interleukin-17A-like [K05489]
* 104351872: interleukin-17F-like [K05494]
* IL17B (104353166): interleukin-17B [K05490]
* IL17D (104354100): interleukin-17D [K05492]
* IL16 (104354585): pro-interleukin-16 [K22628]
* IL34 (104341953): interleukin-34 [K22633]
* CSF1 (104352046): macrophage colony-stimulating factor 1 [K05453]
* FASLG (104346858): tumor necrosis factor ligand superfamily member 6 [K04389]
* TNFSF15 (104347187): tumor necrosis factor ligand superfamily member 15-like [K05478]
* TNFSF10 (104353138): tumor necrosis factor ligand superfamily member 10 [K04721]
* EDA (104347410): ectodysplasin-A [K05480]
* NGF (104344273): beta-nerve growth factor [K02582]
* TNFSF11 (104340678): tumor necrosis factor ligand superfamily member 11 [K05473]
* TNFSF8 (104354549): tumor necrosis factor ligand superfamily member 8 [K05471]
* CD40LG (104352123): CD40 ligand [K03161]
* TNFSF13B (104341290): tumor necrosis factor ligand superfamily member 13B [K05476]
* TGFB2 (104349792): transforming growth factor beta-2 [K13376]
* TGFB3 (104344552): transforming growth factor beta-3 [K13377]
* GDF2 (104341897): growth/differentiation factor 2 [K05503]
* BMP10 (104342724): bone morphogenetic protein 10 [K22670]
* INHA (104341263): inhibin alpha chain [K05500]
* BMP3 (104341473): bone morphogenetic protein 3 [K05496]
* GDF10 (104342126): bone morphogenetic protein 3B [K22674]
* MSTN (104344740): growth/differentiation factor 8 isoform X1 [K05497]
* INHBA (104341464): inhibin beta A chain [K04667]
* INHBB (104347029): inhibin beta B chain [K22687]
* GDF1 (104344298): growth/differentiation factor 3 [K05495]
* GDF9 (104347509): growth/differentiation factor 9 [K22673]
* INHBC (104355048): inhibin beta C chain [K22688]
* 104345032: inhibin beta C chain-like [K22689]
* BMP2 (104347181): bone morphogenetic protein 2 [K21283]
* 104354202: bone morphogenetic protein 7-like [K21283]
* BMP4 (104341680): bone morphogenetic protein 4 [K04662]
* GDF5 (104350102): growth/differentiation factor 5 [K04664]
* GDF7 (104353202): growth/differentiation factor 6-A-like [K20013]
* BMP15 (104353221): bone morphogenetic protein 15 [K05498]
* BMP5 (104340357): bone morphogenetic protein 5 [K04663]
* BMP6 (104345246): bone morphogenetic protein 6 [K16620]
* BMP7 (104347330): bone morphogenetic protein 7 [K16621]
* BMP8A (104354271): bone morphogenetic protein 8A-like [K16622]
* CCR8 (104351455): C-C chemokine receptor type 8 [K04183]
* 104348888: C-C chemokine receptor type 8-like [K04183]
* CCR9 (104354458): LOW QUALITY PROTEIN: C-C chemokine receptor type 9 [K04184]
* ACKR4 (104345967): atypical chemokine receptor 4 [K04186]
* CCR7 (104343986): C-C chemokine receptor type 7 [K04182]
* CCR4 (104351452): C-C chemokine receptor type 4 [K04179]
* 104347166: C-C chemokine receptor type 5-like [K04180]
* CCR6 (104342547): C-C chemokine receptor type 6 [K04181]
* 104354332: C-X-C chemokine receptor type 2-like [K05050]
* CXCR5 (104351630): C-X-C chemokine receptor type 5 [K04190]
* CXCR4 (104353098): C-X-C chemokine receptor type 4 [K04189]
* ACKR3 (104352833): atypical chemokine receptor 3 [K04304]
* CXCR6 (104354455): C-X-C chemokine receptor type 6 [K04191]
* XCR1 (104348887): chemokine XC receptor 1 [K04193]
* CX3CR1 (104351453): CX3C chemokine receptor 1 [K04192]
* 104351597: interleukin-2 receptor subunit alpha-like [K05068]
* IL2RB (104343967): interleukin-2 receptor subunit beta [K05069]
* IL2RG (104339820): cytokine receptor common subunit gamma-like [K05070]
* IL4R (104345870): interleukin-4 receptor subunit alpha [K05071]
* IL7R (104343932): interleukin-7 receptor subunit alpha [K05072]
* IL15RA (104351644): interleukin-15 receptor subunit alpha [K05074]
* IL21R (104345861): interleukin-21 receptor [K05075]
* CRLF2 (104343081): cytokine receptor-like factor 2 [K05078]
* IL5RA (104342456): interleukin-5 receptor subunit alpha [K05067]
* 104347957: granulocyte-macrophage colony-stimulating factor receptor subunit alpha-like [K05066]
* 104347958: LOW QUALITY PROTEIN: granulocyte-macrophage colony-stimulating factor receptor subunit alpha-like [K05066]
* IL13RA1 (104353113): interleukin-13 receptor subunit alpha-1 [K05076]
* IL13RA2 (104345841): interleukin-13 receptor subunit alpha-2 [K05077]
* GHR (104354126): growth hormone receptor [K05080]
* PRLR (104347604): prolactin receptor [K05081]
* MPL (104352936): LOW QUALITY PROTEIN: thrombopoietin receptor [K05082]
* LEPR (104342679): leptin receptor [K05062]
* IL6ST (104342528): interleukin-6 receptor subunit beta [K05060]
* IL11RA (104340635): interleukin-11 receptor subunit alpha [K05056]
* IL12RB2 (104350539): interleukin-12 receptor subunit beta-2-like [K05064]
* 104341886: interleukin-31 receptor subunit alpha-like [K22630]
* CNTFR (104346800): ciliary neurotrophic factor receptor subunit alpha [K05059]
* LIFR (104349380): leukemia inhibitory factor receptor [K05058]
* OSMR (104351734): oncostatin-M-specific receptor subunit beta [K05057]
* IL10RA (104351693): interleukin-10 receptor subunit alpha [K05134]
* IL10RB (104351023): interleukin-10 receptor subunit beta [K05135]
* IL20RA (104345549): interleukin-20 receptor subunit alpha [K05136]
* IL20RB (104344563): interleukin-20 receptor subunit beta [K05137]
* IFNAR1 (104346537): interferon alpha/beta receptor 1 [K05130]
* IFNAR2 (104341964): interferon alpha/beta receptor 2 [K05131]
* IFNGR1 (104351985): interferon gamma receptor 1 [K05132]
* IFNGR2 (104341618): interferon gamma receptor 2 [K05133]
* 104349371: interleukin-1 receptor type 1-like isoform X1 [K04386]
* IL1RAP (104348206): interleukin-1 receptor accessory protein [K04723]
* 104353284: interleukin-1 receptor type 2-like [K04387]
* 104345456: interleukin-1 receptor type 1-like [K05172]
* IL18R1 (104347565): interleukin-18 receptor 1 [K05173]
* IL18RAP (104347566): interleukin-18 receptor accessory protein [K05174]
* IL33R (104351436): interleukin-1 receptor-like 1 isoform X1 [K05171]
* IL17RA (104354203): interleukin-17 receptor A [K05164]
* CD4 (104346293): T-cell surface glycoprotein CD4-like [K06454]
* CSF1R (104352676): macrophage colony-stimulating factor 1 receptor [K05090; EC 2.7.10.1]
* TNFRSF1A (104340091): tumor necrosis factor receptor superfamily member 1A-like [K03158]
* TNFRSF1B (104339745): tumor necrosis factor receptor superfamily member 1B [K05141]
* TNFRSF6B (104342889): tumor necrosis factor receptor superfamily member 6B [K05143]
* FAS (104348736): tumor necrosis factor receptor superfamily member 6 [K04390]
* TNFRSF21 (104344832): tumor necrosis factor receptor superfamily member 21 isoform X1 [K05157]
* EDAR (104352505): tumor necrosis factor receptor superfamily member EDAR isoform X1 [K05162]
* EDA2R (104354628): tumor necrosis factor receptor superfamily member 27 [K05163]
* TNFRSF11B (104347153): tumor necrosis factor receptor superfamily member 11B [K05148]
* TNFRSF11A (104354084): tumor necrosis factor receptor superfamily member 11A [K05147]
* TNFRSF8 (104341095): tumor necrosis factor receptor superfamily member 8 [K05145]
* CD40 (104353525): tumor necrosis factor receptor superfamily member 5-like [K03160]
* TNFRSF4 (104354031): tumor necrosis factor receptor superfamily member 4 [K05142]
* TNFRSF18 (104354032): tumor necrosis factor receptor superfamily member 18 [K05154]
* TNFRSF17 (104346474): tumor necrosis factor receptor superfamily member 17 [K05153]
* TNFRSF13B (104349928): tumor necrosis factor receptor superfamily member 13B [K05150]
* TNFRSF13C (104343745): tumor necrosis factor receptor superfamily member 13C [K05151]
* TNFRSF19 (104345803): tumor necrosis factor receptor superfamily member 19 [K05155]
* RELL2 (104345004): RELT-like protein 2 [K26541]
* RELL1 (104340262): RELT-like protein 1 [K26541]
* TGFBR1 (104345327): TGF-beta receptor type-1 isoform X1 [K04674; EC 2.7.11.30]
* TGFBR2 (104349047): TGF-beta receptor type-2 [K04388; EC 2.7.11.30]
* 104349491: LOW QUALITY PROTEIN: TGF-beta receptor type-2-like [K04388; EC 2.7.11.30]
* ACVRL1 (104342780): serine/threonine-protein kinase receptor R3 [K13594; EC 2.7.11.30]
* ACVR2A (104346166): activin receptor type-2A [K04670; EC 2.7.11.30]
* BMPR2 (104353053): bone morphogenetic protein receptor type-2 [K04671; EC 2.7.11.30]
* ACVR2B (104352158): activin receptor type-2B [K13596; EC 2.7.11.30]
* ACVR1B (104350312): LOW QUALITY PROTEIN: activin receptor type-1B [K13567; EC 2.7.11.30]
* ACVR1C (104353220): activin receptor type-1C isoform X1 [K13568; EC 2.7.11.30]
* ACVR1 (104354941): activin receptor type-1 [K04675; EC 2.7.11.30]
* BMPR1A (104350062): bone morphogenetic protein receptor type-1A [K04673; EC 2.7.11.30]
* 104341222: bone morphogenetic protein receptor type-1B [K13578; EC 2.7.11.30]
